Biosynthesis of various other secondary metabolites - Serratia nematodiphila
KEGG pathway snem00997
Organism: Serratia nematodiphila (Prokaryotes > Bacteria > Enterobacteria > Serratia)
Projected from a reference pathway through KEGG orthologs, so not all of it need apply to this organism.
Class: Metabolism > Biosynthesis of other secondary metabolites

## Paerucumarin biosynthesis, tyrosine => paerucumarin (module M01068, partly present)
(1) L-Tyrosine => (2S)-3-(4-Hydroxyphenyl)-2-isocyanopropanoate. L-Tyrosine + D-Ribulose 5-phosphate <=> (2S)-3-(4-Hydroxyphenyl)-2-isocyanopropanoate + Hydroxyacetone + Formaldehyde + Orthophosphate + H2O (R12150, EC 4.1.99.24). Catalysed by L-tyrosine isonitrile synthase: NLX84_03215.
(2) (2S)-3-(4-Hydroxyphenyl)-2-isocyanopropanoate => (2E)-3-(4-Hydroxyphenyl)-2-isocyanoprop-2-enoate. (2S)-3-(4-Hydroxyphenyl)-2-isocyanopropanoate + 2-Oxoglutarate + Oxygen <=> (2E)-3-(4-Hydroxyphenyl)-2-isocyanoprop-2-enoate + Succinate + CO2 + H2O (R12081, EC 1.14.20.9). Catalysed by L-tyrosine isonitrile desaturase/decarboxylase: NLX84_03220.
(3) (2E)-3-(4-Hydroxyphenyl)-2-isocyanoprop-2-enoate => Paerucumarin. Reaction R12884. No gene is listed for this step.
